Oxidative Phosphorylation in Bacillus selenitireducens MLS10
Subsystem of EMBL GEMs Bacillus selenitireducens MLS10, a genome-scale metabolic model of Bacillus selenitireducens MLS10. It holds 13 reactions and 17 genes.
The model file names no subsystems; reactions are grouped by the subsystem or pathway that their identifiers have in BiGG, VMH, KEGG or MetaCyc, so a group may be only a fragment of its pathway.

1. Calcium transport via ABC system (CA2abc), EC 3.6.3.8
   ATP [cytosol] + H2O [cytosol] + Calcium [extracellular space] -> ADP [cytosol] + Calcium [cytosol] + H+ [cytosol] + Phosphate [cytosol]
   Genes: WP_013172138.1

2. Glycerol-3-phosphate dehydrogenase (ubiquinone-8) (G3PD5)
   Glycerol 3-phosphate + Ubiquinone-8 -> Dihydroxyacetone phosphate + Ubiquinol-8  (cytosol)
   Genes: WP_013173464.1 or (WP_013172929.1 and WP_013172930.1 and WP_013172931.1)

3. Glycerol-3-phosphate dehydrogenase (demethylmenaquinone-8) (G3PD7), EC 1.1.99.5
   2-Demethylmenaquinone 8 + Glycerol 3-phosphate -> 2-Demethylmenaquinol 8 + Dihydroxyacetone phosphate  (cytosol)
   Genes: WP_013173464.1 or (WP_013172929.1 and WP_013172930.1 and WP_013172931.1)

4. Glucose dehydrogenase (ubiquinone-8 as acceptor) (periplasm) (GLCDpp)
   Ubiquinone-8 [cytosol] + D-Glucose [periplasm] + H2O [periplasm] -> Ubiquinol-8 [cytosol] + D-Gluconate [periplasm] + H+ [periplasm]
   Genes: WP_013171606.1

5. L-Lactate dehydrogenase (ubiquinone) (L_LACD2), EC 1.1.2.3
   L-Lactate + Ubiquinone-8 -> Pyruvate + Ubiquinol-8  (cytosol)
   Genes: WP_013173375.1 and WP_013173376.1 and WP_013173377.1

6. NADPH Quinone Reductase (Ubiquinone-8) (NADPHQR2)
   H+ + Nicotinamide adenine dinucleotide phosphate - reduced + Ubiquinone-8 -> Nicotinamide adenine dinucleotide phosphate + Ubiquinol-8  (cytosol)
   Genes: WP_013173781.1

7. QRr
   H+ + Nicotinamide adenine dinucleotide phosphate - reduced + Ubiquinone -> Nicotinamide adenine dinucleotide phosphate + Ubiquinol  (cytosol)
   Genes: WP_013173781.1

8. Thioredoxin reductase (NADPH) (TRDR), EC 1.8.1.9
   H+ + Nicotinamide adenine dinucleotide phosphate - reduced + Oxidized thioredoxin -> Nicotinamide adenine dinucleotide phosphate + Reduced thioredoxin  (cytosol)
   Genes: WP_013171357.1 or WP_013172047.1 or WP_013172118.1 or WP_013172253.1 or WP_013173079.1 or WP_049773548.1

9. Glycerol-3-phosphate dehydrogenase (menaquinone-8) (G3PD6)
   Glycerol 3-phosphate + Menaquinone 8 -> Dihydroxyacetone phosphate + Menaquinol 8  (cytosol)
   Genes: WP_013173464.1 or (WP_013172929.1 and WP_013172930.1 and WP_013172931.1)

10. Thiosulfate Dehydrogenase menaquinone 8  periplasm (TSULDHpp1)
   Menaquinol 8 [cytosol] + 2 H+ [periplasm] + Thiosulfate [periplasm] -> 2 H+ [cytosol] + Menaquinone 8 [cytosol] + Hydrogen sulfide [periplasm] + Sulfite [periplasm]

11. L-Lactate dehydrogenase (menaquinone) (L_LACD3), EC 1.1.2.3
   L-Lactate + Menaquinone 8 -> Menaquinol 8 + Pyruvate  (cytosol)
   Genes: WP_013173375.1 and WP_013173376.1 and WP_013173377.1

12. NADH dehydrogenase (menaquinone-8 & 0 protons) (NADH10)
   H+ + Menaquinone 8 + Nicotinamide adenine dinucleotide - reduced -> Menaquinol 8 + Nicotinamide adenine dinucleotide  (cytosol)
   Genes: WP_013171396.1

13. NADPH Quinone Reductase (Menaquinone-8) (NADPHQR3)
   H+ + Menaquinone 8 + Nicotinamide adenine dinucleotide phosphate - reduced -> Menaquinol 8 + Nicotinamide adenine dinucleotide phosphate  (cytosol)
   Genes: WP_013171396.1

Genes: WP_013172138.1, WP_013173464.1, WP_013172929.1, WP_013172930.1, WP_013172931.1, WP_013171606.1, WP_013173375.1, WP_013173376.1, WP_013173377.1, WP_013171396.1, WP_013173781.1, WP_013171357.1, WP_013172047.1, WP_013172118.1, WP_013172253.1, WP_013173079.1, WP_049773548.1